A KEGG organism pathway
Organism: Hydractinia symbiolongicarpus (Eukaryotes > Animals > other Eumetazoa > Cnidarians)
The steps and any description are KEGG's general ones. This genome's genes are matched to them by orthology.

Genes
  130645078: DNA-directed RNA polymerase I subunit RPA1-like [K02999; EC 2.7.7.6]
  130625747: DNA-directed RNA polymerase I subunit RPA12 [K03000]
  130613182: DNA-directed RNA polymerase I subunit RPA43 [K03004]
  130656037: DNA-directed RNA polymerase I subunit RPA49 [K03005]
  130636075: DNA-directed RNA polymerase II subunit RPB1-like [K03006; EC 2.7.7.6]
  130636106: DNA-directed RNA polymerase II subunit RPB11 [K03008]
  130645767: DNA-directed RNA polymerase II subunit RPB2 [K03010; EC 2.7.7.6]
  130642018: DNA-directed RNA polymerase II subunit RPB4 [K03012]
  130628818: DNA-directed RNA polymerases I, II, and III subunit RPABC1 [K03013]
  130629690: DNA-directed RNA polymerase II subunit RPB7 [K03015]
  130636494: DNA-directed RNA polymerases I, II, and III subunit RPABC3 [K03016]
  130656641: DNA-directed RNA polymerase II subunit RPB9 [K03017]
  130655447: DNA-directed RNA polymerase III subunit RPC1-like [K03018; EC 2.7.7.6]
  130642059: DNA-directed RNA polymerase III subunit RPC11 [K03019]
  130648972: DNA-directed RNA polymerases I and III subunit RPAC2 [K03020]
  130654520: DNA-directed RNA polymerase III subunit RPC2-like [K03021; EC 2.7.7.6]
  130648731: DNA-directed RNA polymerase III subunit RPC8 [K03022]
  130646917: DNA-directed RNA polymerase III subunit RPC3 [K03023]
  130656615: DNA-directed RNA polymerase III subunit RPC7 [K03024]
  130656136: DNA-directed RNA polymerase III subunit RPC6 [K03025]
  130657996: DNA-directed RNA polymerases I and III subunit RPAC1 [K03027]
  130649635: DNA-directed RNA polymerase III subunit RPC5 [K14721]

The pathway described above: RNA polymerase - Hydractinia symbiolongicarpus
KEGG pathway hsy03020
Class: Genetic Information Processing > Transcription
